Alginate biosynthesis in Marinobacter nitratireducens

Class: Glycan biosynthesis. Proteins placed by automatic annotation (unreviewed entries).

Member: mannuronan 5-epimerase (EC 5.1.3.37). Genes: D777_01485 (A0A072N285)
  [(1->4)-beta-D-mannuronosyl](n) = [alginate](n) [RHEA:45572]
